FAD biosynthesis in Carnobacterium alterfunditum

Class: Cofactor biosynthesis. Proteins placed by automatic annotation (unreviewed entries).

Sub-pathway: FAD from FMN
Step 1 of 1: FAD synthase (EC 2.7.7.2); riboflavin kinase (EC 2.7.1.26). Genes: SAMN05878443_1513 (A0A1N6GYI3)
  FMN + ATP + H(+) = FAD + diphosphate [RHEA:17237]
  riboflavin + ATP = FMN + ADP + H(+) [RHEA:14357]
